A KEGG organism pathway
Organism: Peribacillus asahii (Prokaryotes > Bacteria > Bacilli > Peribacillus)
Projected from a reference pathway through KEGG orthologs, so not all of it need apply to this organism.

Reaction sequence 1 (genes listed for only part of it)
1) trans-Cinnamate => cis-3-(3-Carboxyethenyl)-3,5-cyclohexadiene-1,2-diol. trans-Cinnamate + Oxygen + NADH + H+ <=> cis-3-(3-Carboxyethenyl)-3,5-cyclohexadiene-1,2-diol + NAD+ (R06783, EC 1.14.12.19). Catalysed by 3-phenylpropionate/trans-cinnamate dioxygenase ferredoxin component: hcaC (BAOM_3308).
2) cis-3-(3-Carboxyethenyl)-3,5-cyclohexadiene-1,2-diol => trans-2,3-Dihydroxycinnamate. Reaction R06785. No gene is listed for this step.
3) From the substrate of step 1: trans-Cinnamate => trans-3-Hydroxycinnamate. Reaction R06781. No gene is listed for this step.
4) trans-3-Hydroxycinnamate => trans-2,3-Dihydroxycinnamate. Reaction R06787. No gene is listed for this step.
5) trans-2,3-Dihydroxycinnamate => 2-Hydroxy-6-ketononatrienedioate. trans-2,3-Dihydroxycinnamate + Oxygen <=> 2-Hydroxy-6-ketononatrienedioate (R06788, EC 1.13.11.16). Catalysed by 2,3-dihydroxyphenylpropionate 1,2-dioxygenase: BAOM_4651.
6) 2-Hydroxy-6-ketononatrienedioate => 2-Hydroxy-2,4-pentadienoate. 2-Hydroxy-6-ketononatrienedioate + H2O <=> 2-Hydroxy-2,4-pentadienoate + Fumarate (R06789, EC 3.7.1.14). Catalysed by 2-hydroxy-6-oxonona-2,4-dienedioate hydrolase: mhpC (BAOM_4650).
7) 2-Hydroxy-2,4-pentadienoate => 4-Hydroxy-2-oxopentanoate. 2-Hydroxy-2,4-pentadienoate + H2O <=> 4-Hydroxy-2-oxopentanoate (R02601, EC 4.2.1.80). Catalysed by 2-keto-4-pentenoate hydratase: mhpD (BAOM_4648), mhpD (BAOM_0497).
8) 4-Hydroxy-2-oxopentanoate => Acetaldehyde. Acetaldehyde + Pyruvate <=> 4-Hydroxy-2-oxopentanoate (R00750, EC 4.1.3.39). Catalysed by 4-hydroxy 2-oxovalerate aldolase: BAOM_4656, BAOM_2840.
9) Acetaldehyde <=> Acetyl-CoA. Reaction R00228. No gene is listed for this step.

Further reactions
2-(1,2-Epoxy-1,2-dihydrophenyl)acetyl-CoA <=> 2-Oxepin-2(3H)-ylideneacetyl-CoA (R09837, EC 5.3.3.18). Catalysed by 2-(1,2-epoxy-1,2-dihydrophenyl)acetyl-CoA isomerase: BAOM_0850, paaG (BAOM_1120), paaG (BAOM_2178).
3-Oxo-5,6-dehydrosuberyl-CoA => 5-Carboxy-2-pentenoyl-CoA. 3-Oxo-5,6-dehydrosuberyl-CoA + CoA <=> 5-Carboxy-2-pentenoyl-CoA + Acetyl-CoA (R09839, EC 2.3.1.223). Catalysed by 2-(1,2-epoxy-1,2-dihydrophenyl)acetyl-CoA isomerase: BAOM_0850, paaG.
(3S)-3-Hydroxyadipyl-CoA => 3-Oxoadipyl-CoA. (3S)-3-Hydroxyadipyl-CoA + NAD+ <=> 3-Oxoadipyl-CoA + NADH + H+ (R06941, EC 1.1.1.157). Catalysed by 3-hydroxybutyryl-CoA dehydrogenase: paaH (BAOM_4900), paaH (BAOM_1348), paaH (BAOM_1349).
3-(2,3-Dihydroxyphenyl)propanoate => 2-Hydroxy-6-oxonona-2,4-diene-1,9-dioate. 3-(2,3-Dihydroxyphenyl)propanoate + Oxygen <=> 2-Hydroxy-6-oxonona-2,4-diene-1,9-dioate (R04376, EC 1.13.11.16). Catalysed by 2,3-dihydroxyphenylpropionate 1,2-dioxygenase: BAOM_4651.
2-Hydroxy-6-oxonona-2,4-diene-1,9-dioate => Succinate + 2-Hydroxy-2,4-pentadienoate. 2-Hydroxy-2,4-pentadienoate + Succinate <=> 2-Hydroxy-6-oxonona-2,4-diene-1,9-dioate + H2O (R02603, EC 3.7.1.14). Catalysed by 2-hydroxy-6-oxonona-2,4-dienedioate hydrolase: mhpC.
Phenylpropanoate => cis-3-(Carboxy-ethyl)-3,5-cyclo-hexadiene-1,2-diol. Phenylpropanoate + Oxygen + NADH + H+ <=> cis-3-(Carboxy-ethyl)-3,5-cyclo-hexadiene-1,2-diol + NAD+ (R06782, EC 1.14.12.19). Catalysed by 3-phenylpropionate/trans-cinnamate dioxygenase ferredoxin component: hcaC.
Phenylacetyl-CoA => Phenylacetic acid. Phenylacetyl-CoA + H2O <=> Phenylacetic acid + CoA (R09840, EC 3.1.2.-). Catalysed by acyl-CoA thioesterase: paaI (BAOM_1008).
Phenylpyruvate <=> L-Phenylalanine. L-Phenylalanine + 2-Oxoglutarate <=> Phenylpyruvate + L-Glutamate (R00694, EC 2.6.1.1, 2.6.1.9). Catalysed by aspartate aminotransferase: aspB (BAOM_3498); histidinol-phosphate aminotransferase: hisC (BAOM_3525).
Phenylpyruvate => 2-Hydroxyphenylacetate. Phenylpyruvate + Oxygen <=> 2-Hydroxyphenylacetate + CO2 (R01372, EC 1.13.11.27). Catalysed by 4-hydroxyphenylpyruvate dioxygenase: BAOM_4380, BAOM_0887.
D-Phenylalanine <=> Phenylpyruvate. D-Phenylalanine + 2-Oxoglutarate <=> Phenylpyruvate + D-Glutamate (R01582, EC 2.6.1.21). Catalysed by D-alanine transaminase: dat (BAOM_4157).
L-Phenylalanine <=> Phenylpyruvate. L-Phenylalanine + H2O + NAD+ <=> Phenylpyruvate + Ammonia + NADH + H+ (R00688, EC 1.4.1.20). Catalysed by phenylalanine dehydrogenase: pdh (BAOM_4375).
Phenethylamine <=> Phenylacetaldehyde. Phenethylamine + Oxygen + H2O <=> Phenylacetaldehyde + Ammonia + Hydrogen peroxide (R02613, EC 1.4.3.21, 1.4.3.4). Catalysed by monoamine oxidase: BAOM_2676; primary-amine oxidase: BAOM_1950.

This pathway is Phenylalanine metabolism - Peribacillus asahii.
KEGG pathway pasa00360
Class: Metabolism > Amino acid metabolism
